Organism: Physcomitrium patens
Source: MapMan bin assignment (MapMan store resource 542)

Genes assigned to this bin (2):
- pp3c4_16100v3.1
- pp3c12_4720v3.1

MapMan bin: RNA biosynthesis > RNA polymerase II-dependent transcription > transcription co-activation > TFIId complex > TATA-box-binding component
Identifier: 15.3.4.2.1
Parent bin: RNA biosynthesis > RNA polymerase II-dependent transcription > transcription co-activation > TFIId complex
